Organism: Lentzea albida. Proteins placed by automatic annotation (unreviewed entries).

Sub-pathway: D-xylulose 5-phosphate from L-arabinose (bacterial route)
Step 1 of 3: L-arabinose isomerase (EC 5.3.1.4). Genes: araA (SAMN04488000_110235, A0A1H9QSK6)
  beta-L-arabinopyranose = L-ribulose [RHEA:14821]
Step 2 of 3: ribulokinase (EC 2.7.1.16). Genes: araB (SAMN04488000_110233, A0A1H9QSE7)
  D-ribulose + ATP = D-ribulose 5-phosphate + ADP + H(+) [RHEA:17601]
  L-ribulose + ATP = L-ribulose 5-phosphate + ADP + H(+) [RHEA:22072]

Pathway: L-arabinose degradation via L-ribulose (carbohydrate degradation) in Lentzea albida.
